Pathway: Chlorocyclohexane and chlorobenzene degradation - Ectopseudomonas alcaliphila
KEGG pathway pall00361
Organism: Ectopseudomonas alcaliphila (Prokaryotes > Bacteria > other Gammaproteobacteria > Ectopseudomonas)
The steps and any description are KEGG's general ones. This genome's genes are matched to them by orthology.
Class: Metabolism > Xenobiotics biodegradation and metabolism

[Benzene degradation, benzene => catechol (module M00548, complete in this genome)]
1. Benzene => Phenol. Benzene + Oxygen + NADH + H+ <=> Phenol + NAD+ + H2O (R10042, EC 1.14.13.244). Catalysed by phenol/toluene 2-monooxygenase (NADH) P3/A3: UYA_20190; phenol/toluene 2-monooxygenase (NADH) P1/A1: UYA_20200; phenol/toluene 2-monooxygenase (NADH) P2/A2: UYA_20195; phenol/toluene 2-monooxygenase (NADH) P4/A4: UYA_20185; phenol/toluene 2-monooxygenase (NADH) P5/A5: UYA_20180; phenol/toluene 2-monooxygenase (NADH) P0/A0: UYA_20205.
2. Phenol => Catechol. Phenol + Oxygen + NADH + H+ <=> Catechol + NAD+ + H2O (R10043, EC 1.14.13.244). Catalysed by phenol/toluene 2-monooxygenase (NADH) P3/A3: UYA_20190; phenol/toluene 2-monooxygenase (NADH) P1/A1: UYA_20200; phenol/toluene 2-monooxygenase (NADH) P2/A2: UYA_20195; phenol/toluene 2-monooxygenase (NADH) P4/A4: UYA_20185; phenol/toluene 2-monooxygenase (NADH) P5/A5: UYA_20180; phenol/toluene 2-monooxygenase (NADH) P0/A0: UYA_20205.

[Further reactions]
* 3-Chlorocatechol => 3-Chloro-2-hydroxymuconic semialdehyde. 3-Chlorocatechol + Oxygen <=> 3-Chloro-2-hydroxymuconic semialdehyde (R07827, EC 1.13.11.39). Catalysed by biphenyl-2,3-diol 1,2-dioxygenase: UYA_07070.
* 4-Chlorocatechol => 3-Chloro-cis,cis-muconate. 4-Chlorocatechol + Oxygen <=> 3-Chloro-cis,cis-muconate (R04258, EC 1.13.11.1). Catalysed by catechol 1,2-dioxygenase: UYA_20385.
* 3-Chloro-cis,cis-muconate => Protoanemonin. 3-Chloro-cis,cis-muconate <=> Protoanemonin + Hydrochloric acid + CO2 (R05390, EC 5.5.1.1). Catalysed by muconate cycloisomerase: UYA_20395.
* 4-Chlorocatechol => 5-Chloro-2-hydroxymuconic semialdehyde. 4-Chlorocatechol + Oxygen <=> 5-Chloro-2-hydroxymuconic semialdehyde (R05406, EC 1.13.11.2). Catalysed by catechol 2,3-dioxygenase: UYA_06705, UYA_06995, UYA_20170.
* Tetrachlorocatechol => Tetrachloro-cis,cis-muconate. Tetrachlorocatechol + Oxygen <=> Tetrachloro-cis,cis-muconate (R09134, EC 1.13.11.1). Catalysed by catechol 1,2-dioxygenase: UYA_20385.

[Modules complete in this genome]
* Benzene degradation, benzene => catechol (M00548)
